Organism: Aliiroseovarius sediminilitoris. Proteins placed by automatic annotation (unreviewed entries).

Sub-pathway: pyridoxal 5'-phosphate from pyridoxine 5'-phosphate
Step 1 of 1: pyridoxal 5'-phosphate synthase (EC 1.4.3.5). Genes: pdxH (SAMN05444851_1629, A0A1I0PGQ7)
  pyridoxine 5'-phosphate + O2 = pyridoxal 5'-phosphate + H2O2 [RHEA:15149]
  pyridoxamine 5'-phosphate + O2 + H2O = pyridoxal 5'-phosphate + H2O2 + NH4(+) [RHEA:15817]

Pathway: pyridoxal 5'-phosphate salvage (cofactor metabolism) in Aliiroseovarius sediminilitoris.
